Pathway: Autophagy - yeast - Akanthomyces muscarius
KEGG pathway amus04138
Organism: Akanthomyces muscarius (Eukaryotes > Fungi > Ascomycetes > Sordariomycetes)
Genes are placed on KEGG's reference pathway by orthology. The organism may not use every step.
Class: Cellular Processes > Transport and catabolism

Interactions and regulation (reference wiring, genes placed by orthology)
* Key: -> activation, -| inhibition, => induced expression, =| repressed expression, --- binding, -+- dissociation, ..> indirect effect, -/- lost interaction, ... state change.
* LMH87_004873 [KRAS]/LMH87_011860 [KRAS] -> LMH87_002251 [PKA]/LMH87_003535 [PKA]
* LMH87_002251 [PKA]/LMH87_003535 [PKA] -| LMH87_012215 [ULK2] (phosphorylation, indirect effect)
* LMH87_012215 [ULK2] -> LMH87_005799 [ATG9]; LMH87_007963 [ATG2] (phosphorylation)
* LMH87_007963 [ATG2] -> LMH87_005799 [ATG9]; LMH87_009783 [WIPI1_2]
* LMH87_005799 [ATG9] --- LMH87_003940 [ATG11]
* LMH87_005799 [ATG9] -> LMH87_009783 [WIPI1_2]
* LMH87_002398 [RAPTOR] --- LMH87_007492 [MTOR]
* LMH87_000828 [MLST8] --- LMH87_007492 [MTOR]
* the complex of LMH87_012215 [ULK2] + LMH87_004062 [SNF1] + LMH87_003227 [SAK1] -> LMH87_004062 [SNF1] (phosphorylation)
* LMH87_004062 [SNF1] -> LMH87_012215 [ULK2] (indirect effect)
* LMH87_000061 [ACTR2] group (LMH87_000061 [ACTR2], LMH87_008623 [ACTR3], LMH87_010112 [ARPC5], LMH87_001892 [ARPC4], LMH87_009408 [ARPC3], LMH87_005262 [ARPC1A_B], LMH87_003735 [ARPC2]) -> LMH87_003940 [ATG11]
* LMH87_005762 [SPT]/LMH87_010769 [SPT] -| the complex of LMH87_002398 [RAPTOR] + LMH87_007492 [MTOR] + LMH87_000828 [MLST8]
* the complex of LMH87_002398 [RAPTOR] + LMH87_007492 [MTOR] + LMH87_000828 [MLST8] -> LMH87_005198 [SCH9] (phosphorylation)
* LMH87_005198 [SCH9] -| LMH87_000122 [MAPK7]/LMH87_008000 [MAPK7]; LMH87_011627 [RIM15]
* LMH87_000122 [MAPK7]/LMH87_008000 [MAPK7] -| LMH87_002251 [PKA]/LMH87_003535 [PKA] (phosphorylation)
* the complex of LMH87_002691 [EIF2AK4] + LMH87_010518 [EIF2S1] + LMH87_002398 [RAPTOR] + LMH87_007492 [MTOR] + LMH87_000828 [MLST8] -| LMH87_002691 [EIF2AK4] (phosphorylation)
* LMH87_002691 [EIF2AK4] -> LMH87_010518 [EIF2S1] (phosphorylation)
* the complex of LMH87_006303 [IGBP1] + LMH87_002398 [RAPTOR] + LMH87_007492 [MTOR] + LMH87_000828 [MLST8] + LMH87_006323 [PPP2C] -> LMH87_006303 [IGBP1] (phosphorylation)
* LMH87_006303 [IGBP1] -> LMH87_006323 [PPP2C]
* LMH87_006323 [PPP2C] -| LMH87_012215 [ULK2] (dephosphorylation, indirect effect)
* LMH87_008799 [TIPRL] -| LMH87_006303 [IGBP1]
* LMH87_008271 [ATG17] -> LMH87_005799 [ATG9]
* LMH87_006669 [BECN] --- LMH87_002241 [PIK3C3]
* LMH87_002241 [PIK3C3] -> 1-Phosphatidyl-D-myo-inositol (phosphorylation)
* LMH87_009980 [IPMK] -| 1-Phosphatidyl-1D-myo-inositol 3-phosphate (indirect effect)
* 1-Phosphatidyl-1D-myo-inositol 3-phosphate -> LMH87_009783 [WIPI1_2]
* LMH87_006919 [PIK3R4] -> LMH87_002241 [PIK3C3]
* LMH87_009730 [MTMR6_7_8] -> 1-Phosphatidyl-1D-myo-inositol 3-phosphate (dephosphorylation)
* LMH87_000519 [ATG7] -> LMH87_009202 [ATG12]; LMH87_009822 [GABARAP]
* LMH87_005885 [ATG10L] -> LMH87_009202 [ATG12]
* LMH87_010478 [ATG5] --- LMH87_009202 [ATG12]
* the complex of LMH87_009202 [ATG12] + LMH87_010478 [ATG5] -> LMH87_009822 [GABARAP] (indirect effect)
* the complex of LMH87_009202 [ATG12] + LMH87_010478 [ATG5] -> LMH87_001860 [ATG3]
* LMH87_001860 [ATG3] -> LMH87_009822 [GABARAP]
* LMH87_005791 [ATG4] -> LMH87_009822 [GABARAP]
* LMH87_005791 [ATG4] -| the complex of Phosphatidylethanolamine + LMH87_009822 [GABARAP]

Genes
* LMH87_004873: hypothetical protein [K07827]
* LMH87_011860: hypothetical protein [K07827]
* LMH87_002251: hypothetical protein [K04345; EC 2.7.11.11]
* LMH87_003535: hypothetical protein [K04345; EC 2.7.11.11]
* LMH87_003227: hypothetical protein [K21157; EC 2.7.11.1]
* LMH87_004062: hypothetical protein [K12761; EC 2.7.11.1]
* LMH87_012215: hypothetical protein [K08269; EC 2.7.11.1]
* LMH87_008271: uncharacterized protein [K08329]
* LMH87_005799: hypothetical protein [K17907]
* LMH87_007963: uncharacterized protein [K17906]
* LMH87_009783: hypothetical protein [K17908]
* LMH87_003940: hypothetical protein [K08330]
* LMH87_000061: hypothetical protein [K17260]
* LMH87_008623: uncharacterized protein [K18584]
* LMH87_005262: hypothetical protein [K05757]
* LMH87_003735: hypothetical protein [K05758]
* LMH87_009408: hypothetical protein [K05756]
* LMH87_001892: hypothetical protein [K05755]
* LMH87_010112: hypothetical protein [K05754]
* LMH87_005198: hypothetical protein [K19800; EC 2.7.11.1]
* LMH87_000122: hypothetical protein [K04464; EC 2.7.11.24]
* LMH87_008000: uncharacterized protein [K04464; EC 2.7.11.24]
* LMH87_005762: hypothetical protein [K00654; EC 2.3.1.50]
* LMH87_010769: hypothetical protein [K00654; EC 2.3.1.50]
* LMH87_002398: hypothetical protein [K07204]
* LMH87_007492: hypothetical protein [K07203; EC 2.7.11.1]
* LMH87_000828: hypothetical protein [K08266]
* LMH87_006303: hypothetical protein [K17606]
* LMH87_006323: hypothetical protein [K04382; EC 3.1.3.16]
* LMH87_008799: uncharacterized protein [K17607]
* LMH87_011627: hypothetical protein [K12767; EC 2.7.11.36]
* LMH87_002691: hypothetical protein [K16196; EC 2.7.11.1]
* LMH87_010518: hypothetical protein [K03237]
* LMH87_008162: uncharacterized protein [K06655; EC 2.7.11.22]
* LMH87_002506: hypothetical protein [K21197]
* LMH87_009822: hypothetical protein [K08341]
* LMH87_006669: hypothetical protein [K08334]
* LMH87_006919: hypothetical protein [K08333; EC 2.7.11.1]
* LMH87_002241: hypothetical protein [K00914; EC 2.7.1.137]
* LMH87_009980: hypothetical protein [K00915; EC 2.7.1.140, 2.7.1.151]
* LMH87_009730: hypothetical protein [K18083; EC 3.1.3.64, 3.1.3.95]
* LMH87_009202: uncharacterized protein [K08336]
* LMH87_000519: hypothetical protein [K08337]
* LMH87_005885: hypothetical protein [K17888]
* LMH87_010478: hypothetical protein [K08339]
* LMH87_001860: hypothetical protein [K08343]
* LMH87_005791: hypothetical protein [K08342; EC 3.4.22.-]
* LMH87_008965: uncharacterized protein [K08502]
* LMH87_008643: uncharacterized protein [K08493]
* LMH87_006340: hypothetical protein [K08516]
* LMH87_000243: hypothetical protein [K06027; EC 3.6.4.6]
* LMH87_011586: hypothetical protein [K15296]
* LMH87_002700: hypothetical protein [K07897; EC 3.6.5.2]
* LMH87_003669: hypothetical protein [K20195]
* LMH87_003294: hypothetical protein [K20179]
* LMH87_011880: hypothetical protein [K20180]
* LMH87_009832: hypothetical protein [K20181]
* LMH87_003834: hypothetical protein [K20182]
* LMH87_004476: hypothetical protein [K20177]
* LMH87_006094: hypothetical protein [K20178]
* LMH87_011909: hypothetical protein [K20183]
* LMH87_005457: hypothetical protein [K20184]
* LMH87_008197: uncharacterized protein [K12479]
* LMH87_004657: hypothetical protein [K01381; EC 3.4.23.25]
* LMH87_011836: hypothetical protein [K01336; EC 3.4.21.48, 3.4.21.-]
* LMH87_007837: uncharacterized protein [K17900; EC 3.1.1.3]
* LMH87_012085: hypothetical protein [K06902]
* LMH87_002710: hypothetical protein [K14209]
* LMH87_005363: hypothetical protein [K14209]
